Protein translocation > endoplasmic reticulum > co-translational insertion system > Sec61 subcomplex > subunit alpha
Arabidopsis thaliana, MapMan bin assignment (MapMan store resource 532)

Identifier: 23.3.1.3.1
Parent bin: Protein translocation > endoplasmic reticulum > co-translational insertion system > Sec61 subcomplex

Genes assigned to this bin (3):
- AT1G78720 (SecY protein transport family protein)
- AT1G29310 (SecY protein transport family protein)
- AT2G34250 (SecY protein transport family protein)
